One subsystem of Minicystis-rosea (paromita98/RECONSTRUCTION-OF-GENOME-SCALE-METABOLIC-MODEL), a genome-scale metabolic model of Minicystis rosea: 9 reactions and 2 genes.

1. Pyridoxine:NADP+ 4-oxidoreductase, EC 1.1.1.65
   NADP + Pyridoxol ⇌ H+ + NADPH + Pyridoxal  (cytosol)
   Genes: NZ_CP016211_1_15037956_15038798

2. ATP:pyridoxal 5'-phosphotransferase, EC 2.7.1.35
   ATP + Pyridoxal → H+ + ADP + Pyridoxal phosphate  (cytosol)

3. pyridoxine 5'-phosphate oxidase (anaerboic, EC 1.4.3.5
   NAD + Pyridoxine phosphate ⇌ H+ + NADH + Pyridoxal phosphate  (cytosol)
   Genes: NZ_CP016211_1_9705630_9706211

4. Pyridoxamine:oxygen oxidoreductase (deaminating), EC 1.4.3.5
   H2O + O2 + PM → H2O2 + NH3 + Pyridoxal  (cytosol)
   Genes: NZ_CP016211_1_9705630_9706211

5. Pyridoxine:oxygen oxidoreductase (deaminating), EC 1.4.3.5
   O2 + Pyridoxol → H2O2 + Pyridoxal  (cytosol)
   Genes: NZ_CP016211_1_9705630_9706211

6. ATP:pyridoxine 5'-phosphotransferase, EC 2.7.1.35
   ATP + Pyridoxol → H+ + ADP + Pyridoxine phosphate  (cytosol)

7. Pyridoxine 5-phosphate:oxygen oxidoreductase (deaminating), EC 1.4.3.5
   O2 + Pyridoxine phosphate → H2O2 + Pyridoxal phosphate  (cytosol)
   Genes: NZ_CP016211_1_9705630_9706211

8. ATP:pyridoxal 5'-phosphotransferase, EC 2.7.1.35
   ATP + PM → H+ + ADP + Pyridoxamine phosphate  (cytosol)

9. Pyridoxamine-5'-phosphate:oxygen oxidoreductase (deaminating), EC 1.4.3.5
   H2O + O2 + Pyridoxamine phosphate → H2O2 + NH3 + Pyridoxal phosphate  (cytosol)
   Genes: NZ_CP016211_1_9705630_9706211

Genes: NZ_CP016211_1_9705630_9706211, NZ_CP016211_1_15037956_15038798

Subsystem: pyridoxal 5'-phosphate salvage II (plants)